3-deoxy-D-manno-octulosonate biosynthesis in Aequoribacter fuscus

Class: Carbohydrate biosynthesis. Proteins placed by automatic annotation (unreviewed entries).

Sub-pathway: 3-deoxy-D-manno-octulosonate from D-ribulose 5-phosphate
Step 2 of 3: 3-deoxy-8-phosphooctulonate synthase (EC 2.5.1.55). Genes: kdsA (IMCC3088_2078, F3L386)
  D-arabinose 5-phosphate + phosphoenolpyruvate + H2O = 3-deoxy-alpha-D-manno-2-octulosonate-8-phosphate + phosphate [RHEA:14053]
